Sphingolipid metabolism in Lactobacillus kimbladii
Subsystem of Lactobacillus kimbladii strain Hma2 (Tjmoutinho/Lactobacillus), a genome-scale metabolic model of Lactobacillus kimbladii. It holds 3 reactions and 6 genes.
The model file names no subsystems; reactions are grouped by the subsystem or pathway that their identifiers have in BiGG, VMH, KEGG or MetaCyc, so a group may be only a fragment of its pathway.

1. Sphingomyelin cholinephosphohydrolase, EC 3.1.4.12
   H2O + Sphingomyelin ⇌ H+ + Ceramide + Phosphocholine  (cytosol)
   Genes: 1218506_._3_._peg_._973

2. Digalactosylceramide galactohydrolase, EC 3.2.1.22
   H2O + Digalactosylceramide ⇌ Galactose + Cerebroside  (cytosol)
   Genes: 1218506_._3_._peg_._195

3. Acylneuraminyl hydrolase, EC 3.2.1.18
   Neu5Ac + Cerebroside ⇌ H2O + GM4  (cytosol)
   Genes: 1218506_._3_._peg_._1638 or 1218506_._3_._peg_._821 or 1218506_._3_._peg_._854 or 1218506_._3_._peg_._859

Genes: 1218506_._3_._peg_._973, 1218506_._3_._peg_._1638, 1218506_._3_._peg_._821, 1218506_._3_._peg_._854, 1218506_._3_._peg_._859, 1218506_._3_._peg_._195